A KEGG organism pathway
Organism: Streptomyces coeruleorubidus (Prokaryotes > Bacteria > Actinomycetota > Streptomyces)
Projected from a reference pathway through KEGG orthologs, so not all of it need apply to this organism.

Reactions
* cis-4-Hydroxy-D-proline => 1-Pyrroline-4-hydroxy-2-carboxylate. cis-4-Hydroxy-D-proline + Acceptor <=> 1-Pyrroline-4-hydroxy-2-carboxylate + Reduced acceptor (R11428, EC 1.5.99.-). Catalysed by D-hydroxyproline dehydrogenase subunit beta: CP976_36645; D-hydroxyproline dehydrogenase subunit alpha: CP976_36655.
* 1-Pyrroline-4-hydroxy-2-carboxylate => 2,5-Dioxopentanoate. 1-Pyrroline-4-hydroxy-2-carboxylate + H2O <=> 2,5-Dioxopentanoate + Ammonia (R02280, EC 3.5.4.22). Catalysed by 1-pyrroline-4-hydroxy-2-carboxylate deaminase: CP976_36660.
* cis-4-Hydroxy-D-proline => 1-Pyrroline-4-hydroxy-2-carboxylate. cis-4-Hydroxy-D-proline + Oxygen <=> 1-Pyrroline-4-hydroxy-2-carboxylate + Hydrogen peroxide (R04221, EC 1.4.3.3). Catalysed by D-amino-acid oxidase: CP976_37000.
* D-Arginine => D-Ornithine. D-Arginine + H2O <=> D-Ornithine + Urea (R02458, EC 3.5.3.10). Catalysed by guanidinobutyrase / D-arginase: speB (CP976_16135).
* D-Ornithine => 5-Amino-2-oxopentanoic acid. D-Ornithine + H2O + Oxygen <=> 5-Amino-2-oxopentanoic acid + Ammonia + Hydrogen peroxide (R02457, EC 1.4.3.3). Catalysed by D-amino-acid oxidase: CP976_37000.
* D-Arginine => 5-Guanidino-2-oxopentanoate. D-Arginine + H2O + Oxygen <=> 5-Guanidino-2-oxopentanoate + Ammonia + Hydrogen peroxide (R02923, EC 1.4.3.3). Catalysed by D-amino-acid oxidase: CP976_37000.
* L-Alanine <=> D-Alanine (R00401, EC 5.1.1.1). Catalysed by alanine racemase: alr (CP976_26295).
* D-Alanine => D-Alanyl-D-alanine. ATP + 2 D-Alanine <=> ADP + Orthophosphate + D-Alanyl-D-alanine (R01150, EC 6.3.2.4). Catalysed by D-alanine-D-alanine ligase: CP976_30740.
* L-Aspartate <=> D-Aspartate (R00491, EC 5.1.1.13). Catalysed by aspartate racemase: CP976_01975.
* D-Glutamine => D-Glutamate. D-Glutamine + H2O <=> D-Glutamate + Ammonia (R01579, EC 3.5.1.2). Catalysed by glutaminase: CP976_01545; phosphoribosylformylglycinamidine synthase subunit PurQ / glutaminase: purQ (CP976_21130).
* D-Glutamate => UDP-N-acetylmuramoyl-L-alanyl-D-glutamate. ATP + UDP-N-acetylmuramoyl-L-alanine + D-Glutamate <=> ADP + Orthophosphate + UDP-N-acetylmuramoyl-L-alanyl-D-glutamate (R02783, EC 6.3.2.9). Catalysed by UDP-N-acetylmuramoylalanine--D-glutamate ligase: CP976_12075.
* L-Glutamate <=> D-Glutamate (R00260, EC 5.1.1.3). Catalysed by glutamate racemase: CP976_04460.
* D-Phenylalanine => Phenylpyruvate. D-Phenylalanine + H2O + Quinone <=> Phenylpyruvate + Ammonia + Hydroquinone (R01374, EC 1.4.5.1). Catalysed by D-amino-acid dehydrogenase: CP976_01910, CP976_35365.
* L-Proline <=> D-Proline (R01255, EC 5.1.1.4). Catalysed by proline racemase: CP976_36665.
* D-Proline => 1-Pyrroline-2-carboxylate. D-Proline + Oxygen <=> 1-Pyrroline-2-carboxylate + Hydrogen peroxide (R02894, EC 1.4.3.3). Catalysed by D-amino-acid oxidase: CP976_37000.
* LL-2,6-Diaminoheptanedioate <=> meso-2,6-Diaminoheptanedioate (R02735, EC 5.1.1.7). Catalysed by diaminopimelate epimerase: CP976_31785.
* meso-2,6-Diaminoheptanedioate => L-Lysine. meso-2,6-Diaminoheptanedioate <=> L-Lysine + CO2 (R00451, EC 4.1.1.20). Catalysed by diaminopimelate decarboxylase: CP976_08660, CP976_17905, lysA (CP976_29420), CP976_32775, CP976_38705.

Name of this pathway: D-Amino acid metabolism - Streptomyces coeruleorubidus
KEGG pathway scoe00470
Class: Metabolism > Metabolism of other amino acids
